Methionine Metabolism in Joostella marina DSM 19592
Subsystem of EMBL GEMs Joostella marina DSM 19592, a genome-scale metabolic model of Joostella marina DSM 19592. It holds 19 reactions and 14 genes.
The model file names no subsystems; reactions are grouped by the subsystem or pathway that their identifiers have in BiGG, VMH, KEGG or MetaCyc, so a group may be only a fragment of its pathway.

1. Homoserine O trans acetylase (HSERTA), EC 2.3.1.31
   Acetyl-CoA + L-Homoserine <=> CoA + O Acetyl L homoserine  (cytosol)
   Genes: WP_008612310.1

2. O acetylhomoserine  thiol  lyase (AHSERL2), EC 2.5.1.49
   Hydrogen sulfide + O Acetyl L homoserine => Acetate + H+ + L-Homocysteine  (cytosol)
   Genes: WP_008612310.1 or WP_040879487.1

3. Adenosylhomocysteinase (AHCi), EC 3.3.1.1
   S-Adenosyl-L-homocysteine + H2O <=> Adenosine + L-Homocysteine  (cytosol)
   Genes: WP_008611840.1

4. Cystathionine beta synthase (CYSTS), EC 4.2.1.22
   L-Homocysteine + L-Serine => L-Cystathionine + H2O  (cytosol)
   Genes: WP_008613214.1 or WP_008614502.1

5. Cystathionine g lyase (CYSTGL), EC 4.4.1.1
   L-Cystathionine + H2O => 2-Oxobutanoate + L-Cysteine + Ammonium  (cytosol)
   Genes: WP_040879487.1

6. Metb1 (METB1), EC 2.5.1.48
   L-Cysteine + O Acetyl L homoserine => Acetate + L-Cystathionine + H+  (cytosol)
   Genes: WP_040879487.1

7. O-succinylhomoserine lyase (L-cysteine) (SHSL1), EC 2.5.1.48
   L-Cysteine + O-Succinyl-L-homoserine => L-Cystathionine + H+ + Succinate  (cytosol)
   Genes: WP_008612310.1 or WP_040879487.1

8. Methionine synthase (METS), EC 2.1.1.13
   5-Methyltetrahydrofolate + L-Homocysteine => H+ + L-Methionine + 5,6,7,8-Tetrahydrofolate  (cytosol)
   Genes: WP_008612320.1 or WP_008612503.1

9. Methionine adenosyltransferase (METAT), EC 2.5.1.6
   ATP + H2O + L-Methionine => S-Adenosyl-L-methionine + Phosphate + Diphosphate  (cytosol)
   Genes: WP_008612308.1

10. Cytosine 5 methyltransferase (CYTOM), EC 2.1.1.37
   S-Adenosyl-L-methionine + Cytosine <=> S-Adenosyl-L-homocysteine + H+ + 5-Methylcytosine  (cytosol)

11. Methionine g lyase (METGL), EC 4.4.1.11
   H2O + L-Methionine => 2-Oxobutanoate + Ammonium + Methanethiol  (cytosol)
   Genes: WP_008612313.1

12. Methionine oxidation (spontaneous) (METOX1s)
   Hydrogen peroxide + L-Methionine => H2O + L-Methionine Sulfoxide  (cytosol)
   Genes: none (spontaneous)

13. L-methionine-S-oxide reductase (METSOXR1), EC 1.8.4.14
   L-Methionine Sulfoxide + Reduced thioredoxin => H2O + L-Methionine + Oxidized thioredoxin  (cytosol)
   Genes: WP_008611355.1

14. Methionine oxidation 2 (spontaneous) (METOX2s)
   Hydrogen peroxide + L-Methionine => H2O + L-methionine-R-sulfoxide  (cytosol)
   Genes: none (spontaneous)

15. L-methionine-R-sulfoxide reductase (METSOXR2), EC 1.8.4.14
   L-methionine-R-sulfoxide + Reduced thioredoxin => H2O + L-Methionine + Oxidized thioredoxin  (cytosol)
   Genes: WP_008614280.1 or (WP_008610870.1 and WP_008611356.1) or (WP_008611356.1 and WP_008614888.1)

16. METS (METS_1), EC 2.1.1.13
   5-Methyltetrahydrofolate + L-Homocysteine => L-Methionine + 5,6,7,8-Tetrahydrofolate  (cytosol)
   Genes: WP_008612320.1 or WP_008612503.1

17. Homoserine O-succinyltransferase (HSST), EC 2.3.1.46
   L-Homoserine + Succinyl-CoA => CoA + O-Succinyl-L-homoserine  (cytosol)

18. O-succinylhomoserine lyase (H2S) (SHSL2r), EC 2.5.1.48
   Hydrogen sulfide + O-Succinyl-L-homoserine => H+ + L-Homocysteine + Succinate  (cytosol)
   Genes: WP_008612310.1 or WP_040879487.1

19. O succinylhomoserine lyase  elimination   reversible (SHSL4r), EC 4.2.99.9
   H2O + O-Succinyl-L-homoserine => 2-Oxobutanoate + H+ + Ammonium + Succinate  (cytosol)
   Genes: WP_040879487.1

Genes: WP_008611840.1, WP_008612310.1, WP_040879487.1, WP_008613214.1, WP_008614502.1, WP_008612308.1, WP_008612313.1, WP_008612320.1, WP_008612503.1, WP_008611355.1, WP_008614280.1, WP_008610870.1, WP_008611356.1, WP_008614888.1